MapMan bin: Protein translocation > nucleus > nucleocytoplasmic transport > nuclear pore complex (NPC) > outer ring > scaffold nucleoporin (NUP107)
Species: Zea mays
Database: MapMan bin assignment (PLAZA 5.0)
Identifier: 23.5.1.1.1.2
Parent bin: Protein translocation > nucleus > nucleocytoplasmic transport > nuclear pore complex (NPC) > outer ring

Genes assigned to this bin (1):
- LOC100272594 (uncharacterized LOC100272594)
